AMP biosynthesis via de novo pathway in Salmonella enterica subsp. enterica serovar Typhimurium str. 14028S

Class: Purine metabolism. Proteins placed by automatic annotation (unreviewed entries).

Sub-pathway: AMP from IMP
Step 1 of 2: adenylosuccinate synthase (EC 6.3.4.4). Genes: purA (STM14_5248, A0A0F6BAN1)
  IMP + L-aspartate + GTP = N(6)-(1,2-dicarboxyethyl)-AMP + GDP + phosphate + 2 H(+) [RHEA:15753]
Step 2 of 2: adenylosuccinate lyase (EC 4.3.2.2). Genes: purB (STM14_1410, A0A0F6B070)
  (2S)-2-[5-amino-1-(5-phospho-beta-D-ribosyl)imidazole-4-carboxamido]succinate = 5-amino-1-(5-phospho-beta-D-ribosyl)imidazole-4-carboxamide + fumarate [RHEA:23920]
  N(6)-(1,2-dicarboxyethyl)-AMP = fumarate + AMP [RHEA:16853]
